(R)-pantothenate biosynthesis in Oceanospirillum linum

Class: Cofactor biosynthesis. Proteins placed by automatic annotation (unreviewed entries).

Sub-pathway: (R)-pantoate from 3-methyl-2-oxobutanoate
Step 1 of 2: 3-methyl-2-oxobutanoate hydroxymethyltransferase (EC 2.1.2.11). Genes: panB (BTA35_0214780, A0A1T1H8S4)
  (6R)-5,10-methylene-5,6,7,8-tetrahydrofolate + 3-methyl-2-oxobutanoate + H2O = 2-dehydropantoate + (6S)-5,6,7,8-tetrahydrofolate [RHEA:11824]
Step 2 of 2: 2-dehydropantoate 2-reductase (EC 1.1.1.169). Genes: BTA35_0214535 (A0A1T1H8M0), BTA35_0207360 (A0A1T1HD79), BTA35_0202310 (A0A1T1HET5)
  (R)-pantoate + NADP(+) = 2-dehydropantoate + NADPH + H(+) [RHEA:16233]

Sub-pathway: beta-alanine from L-aspartate
Step 1 of 1: aspartate 1-decarboxylase (EC 4.1.1.11). Genes: panD (BTA35_0214770, A0A1T1H8Y3)
  L-aspartate + H(+) = beta-alanine + CO2 [RHEA:19497]

Sub-pathway: (R)-pantothenate from (R)-pantoate and beta-alanine
Step 1 of 1: pantoate--beta-alanine ligase (AMP-forming) (EC 6.3.2.1). Genes: panC (BTA35_0214775, A0A1T1H944)
  (R)-pantoate + beta-alanine + ATP = (R)-pantothenate + AMP + diphosphate + H(+) [RHEA:10912]
